Phospholipid metabolism in Pandoraea horticolens

Class: Lipid metabolism. Proteins placed by automatic annotation (unreviewed entries).

Member: acyl phosphate:glycerol-3-phosphate acyltransferase (EC 2.3.1.275). Genes: plsY (PHO31112_01454, A0A5E4TIX7)
  an acyl phosphate + sn-glycerol 3-phosphate = a 1-acyl-sn-glycero-3-phosphate + phosphate [RHEA:34075]
Member: phosphate acyltransferase (EC 2.3.1.274). Genes: plsX (PHO31112_02004, A0A5E4UHW4)
  a fatty acyl-[ACP] + phosphate = an acyl phosphate + holo-[ACP] [RHEA:42292]
